FMN biosynthesis in Endomicrobium proavitum

Class: Cofactor biosynthesis. Proteins placed by automatic annotation (unreviewed entries).

Sub-pathway: FMN from riboflavin (ATP route)
Step 1 of 1: riboflavin kinase (EC 2.7.1.26); FAD synthase (EC 2.7.7.2). Genes: ribF (Epro_0790, A0A0G3WKZ0)
  riboflavin + ATP = FMN + ADP + H(+) [RHEA:14357]
  FMN + ATP + H(+) = FAD + diphosphate [RHEA:17237]
